UDP-N-acetyl-alpha-D-glucosamine biosynthesis in Chitinivorax tropicus

Class: Nucleotide-sugar biosynthesis. Proteins placed by automatic annotation (unreviewed entries).

Sub-pathway: UDP-N-acetyl-alpha-D-glucosamine from N-acetyl-alpha-D-glucosamine 1-phosphate
Step 1 of 1: UDP-N-acetylglucosamine diphosphorylase (EC 2.7.7.23); glucosamine-1-phosphate N-acetyltransferase (EC 2.3.1.157). Genes: glmU (HNQ59_001358, A0A840MPG6)
  N-acetyl-alpha-D-glucosamine 1-phosphate + UTP + H(+) = UDP-N-acetyl-alpha-D-glucosamine + diphosphate [RHEA:13509]
  alpha-D-glucosamine 1-phosphate + acetyl-CoA = N-acetyl-alpha-D-glucosamine 1-phosphate + CoA + H(+) [RHEA:13725]
